# Sphingolipid metabolism - Leptospira mgodei
KEGG pathway lmgo00600
Organism: Leptospira mgodei (Prokaryotes > Bacteria > Spirochaetota > Leptospira)
Derived from the reference map by orthology, which does not show that the pathway is active here.
Only part of this genome's gene assignments is listed here.
Class: Metabolism > Lipid metabolism

## Reactions
  N-Acylsphingosine => Sphingosine. N-Acylsphingosine + H2O <=> Fatty acid + Sphingosine (R01494, EC 3.5.1.23). Catalysed by neutral ceramidase: AB3N62_12550, AB3N62_14060.
  Dihydroceramide => Sphinganine. Dihydroceramide + H2O <=> Fatty acid + Sphinganine (R06518, EC 3.5.1.23). Catalysed by neutral ceramidase: AB3N62_12550, AB3N62_14060.
  Phytoceramide => Phytosphingosine. Phytoceramide + H2O <=> Fatty acid + Phytosphingosine (R06528, EC 3.5.1.23). Catalysed by neutral ceramidase: AB3N62_12550, AB3N62_14060.
